A KEGG organism pathway
Organism: Dermacoccus abyssi (Prokaryotes > Bacteria > Actinomycetota > Dermacoccus)
Genes are placed on KEGG's reference pathway by orthology. The organism may not use every step.

[Reactions]
L-Aspartate => 4-Phospho-L-aspartate. ATP + L-Aspartate <=> ADP + 4-Phospho-L-aspartate (R00480, EC 2.7.2.4). Catalysed by aspartate kinase: FV141_12460.
Sulfate => Adenylyl sulfate. ATP + Sulfate <=> Diphosphate + Adenylyl sulfate (R00529, EC 2.7.7.4). Catalysed by sulfate adenylyltransferase subunit 1: FV141_08565; sulfate adenylyltransferase subunit 2: FV141_08570.
Pyruvate + L-Aspartate 4-semialdehyde => (2S,4S)-4-Hydroxy-2,3,4,5-tetrahydrodipicolinate. L-Aspartate 4-semialdehyde + Pyruvate <=> (2S,4S)-4-Hydroxy-2,3,4,5-tetrahydrodipicolinate + H2O (R10147, EC 4.3.3.7). Catalysed by 4-hydroxy-tetrahydrodipicolinate synthase: dapA (FV141_04925).
(2S,4S)-4-Hydroxy-2,3,4,5-tetrahydrodipicolinate => 2,3,4,5-Tetrahydrodipicolinate. 2,3,4,5-Tetrahydrodipicolinate + NAD+ + H2O <=> (2S,4S)-4-Hydroxy-2,3,4,5-tetrahydrodipicolinate + NADH + H+ (R04198, EC 1.17.1.8). Catalysed by 4-hydroxy-tetrahydrodipicolinate reductase: FV141_04865.
(2S,4S)-4-Hydroxy-2,3,4,5-tetrahydrodipicolinate => 2,3,4,5-Tetrahydrodipicolinate. 2,3,4,5-Tetrahydrodipicolinate + NADP+ + H2O <=> (2S,4S)-4-Hydroxy-2,3,4,5-tetrahydrodipicolinate + NADPH + H+ (R04199, EC 1.17.1.8). Catalysed by 4-hydroxy-tetrahydrodipicolinate reductase: FV141_04865.

[Other genes on the map]
FV141_12450: aspartate-semialdehyde dehydrogenase [K00133; EC 1.2.1.11]
FV141_12455: aspartate-semialdehyde dehydrogenase [K00133; EC 1.2.1.11]

Name of this pathway: Monobactam biosynthesis - Dermacoccus abyssi
KEGG pathway day00261
Class: Metabolism > Biosynthesis of other secondary metabolites
